1-deoxy-D-xylulose 5-phosphate biosynthesis in Cognatilysobacter lacus

Class: Metabolic intermediate biosynthesis. Proteins placed by automatic annotation (unreviewed entries).

Other members. Genes: FW784_10475 (A0A5D8Z000)
